Glycerolipid metabolism - Salinirubellus salinus
KEGG pathway ssai00561
Organism: Salinirubellus salinus (Prokaryotes > Archaea > Methanobacteriota > Salinirubellus)
Genes are placed on KEGG's reference pathway by orthology. The organism may not use every step.
Class: Metabolism > Lipid metabolism

## Reactions
* UDP-glucose => UDP-6-sulfoquinovose. UDP-glucose + Sulfite <=> UDP-6-sulfoquinovose + H2O (R05775, EC 3.13.1.1). Catalysed by UDP-sulfoquinovose synthase: N0B31_11245.
* Glycerol => sn-Glycerol 3-phosphate. ATP + Glycerol <=> ADP + sn-Glycerol 3-phosphate (R00847, EC 2.7.1.30). Catalysed by glycerol kinase: glpK (N0B31_08695).
* 1,2-Diacyl-3-alpha-D-glucosyl-sn-glycerol => alpha-Kojibiosyldiacylglycerol. UDP-glucose + 1,2-Diacyl-3-alpha-D-glucosyl-sn-glycerol <=> UDP + alpha-Kojibiosyldiacylglycerol (R05164, EC 2.4.1.208). Catalysed by 1,2-diacylglycerol-3-alpha-glucose alpha-1,2-glucosyltransferase: N0B31_03530.
* D-Glyceraldehyde <=> D-Glycerate. D-Glyceraldehyde + NAD+ + H2O <=> D-Glycerate + NADH + H+ (R01752, EC 1.2.1.3). Catalysed by aldehyde dehydrogenase (NAD+): N0B31_10970, N0B31_11960.
* D-Glycerate => 2-Phospho-D-glycerate. D-Glycerate + ATP <=> 2-Phospho-D-glycerate + ADP (R08572, EC 2.7.1.165). Catalysed by glycerate 2-kinase: N0B31_00650.
